FAD biosynthesis in Paenibacillus prosopidis

Class: Cofactor biosynthesis. Proteins placed by automatic annotation (unreviewed entries).

Sub-pathway: FAD from FMN
Step 1 of 1: FAD synthase (EC 2.7.7.2); riboflavin kinase (EC 2.7.1.26). Genes: DFP97_103185 (A0A368W7T7)
  FMN + ATP + H(+) = FAD + diphosphate [RHEA:17237]
  riboflavin + ATP = FMN + ADP + H(+) [RHEA:14357]
